Pathway: One carbon pool by folate - Staphylococcus taiwanensis
KEGG pathway stas00670
Organism: Staphylococcus taiwanensis (Prokaryotes > Bacteria > Bacilli > Staphylococcus)
The steps and any description are KEGG's general ones. This genome's genes are matched to them by orthology.
Class: Metabolism > Metabolism of cofactors and vitamins

C1-unit interconversion, prokaryotes (module M00140, complete in this genome)
1) Tetrahydrofolate <=> 5,10-Methylenetetrahydrofolate. 5,10-Methylenetetrahydrofolate + Glycine + H2O <=> Tetrahydrofolate + L-Serine (R00945, EC 2.1.2.1). Catalysed by glycine hydroxymethyltransferase: HYI43_04385.
2) 5,10-Methylenetetrahydrofolate <=> 5,10-Methenyltetrahydrofolate. 5,10-Methylenetetrahydrofolate + NADP+ <=> 5,10-Methenyltetrahydrofolate + NADPH (R01220, EC 1.5.1.5). Catalysed by methylenetetrahydrofolate dehydrogenase (NADP+) / methenyltetrahydrofolate cyclohydrolase: folD (HYI43_08890).
3) 5,10-Methenyltetrahydrofolate <=> 10-Formyltetrahydrofolate. 5,10-Methenyltetrahydrofolate + H2O <=> 10-Formyltetrahydrofolate + H+ (R01655, EC 3.5.4.9). Catalysed by methylenetetrahydrofolate dehydrogenase (NADP+) / methenyltetrahydrofolate cyclohydrolase: folD.
4) 10-Formyltetrahydrofolate <=> Tetrahydrofolate. Tetrahydrofolate + Formate + ATP <=> ADP + Orthophosphate + 10-Formyltetrahydrofolate (R00943, EC 6.3.4.3). Catalysed by formate--tetrahydrofolate ligase: HYI43_05510.

Betaine biosynthesis, choline => betaine (module M00555, complete in this genome)
1) Choline => Betaine aldehyde. Choline + Acceptor <=> Betaine aldehyde + Reduced acceptor (R01025, EC 1.1.99.1). Catalysed by choline dehydrogenase: betA (HYI43_01970).
2) Betaine aldehyde => Betaine. Betaine aldehyde + NAD+ + H2O <=> Betaine + NADH + 2 H+ (R02565, EC 1.2.1.8). Catalysed by betaine-aldehyde dehydrogenase: betB (HYI43_01965). Alternatively: Betaine aldehyde + NADP+ + H2O <=> Betaine + NADPH + 2 H+ (R02566, EC 1.2.1.8). Catalysed by betaine-aldehyde dehydrogenase: betB.

Further reactions
- L-Cystathionine => L-Cysteine. L-Cystathionine + H2O <=> L-Cysteine + Ammonia + 2-Oxobutanoate (R01001, EC 4.4.1.1). Catalysed by cystathionine gamma-lyase / homocysteine desulfhydrase: HYI43_11695.
- L-Methionine => S-Adenosyl-L-methionine. Orthophosphate + Diphosphate + S-Adenosyl-L-methionine <=> ATP + L-Methionine + H2O (R00177, EC 2.5.1.6). Catalysed by S-adenosylmethionine synthetase: HYI43_05255.
- 5-Methyltetrahydrofolate <=> Tetrahydrofolate. 5-Methyltetrahydrofolate + L-Homocysteine <=> Tetrahydrofolate + L-Methionine (R00946, EC 2.1.1.13). Catalysed by methionine synthase / methylenetetrahydrofolate reductase (NADH): HYI43_11940.
- Tetrahydrofolate <=> 5,10-Methylenetetrahydrofolate. [Protein]-S8-aminomethyldihydrolipoyllysine + Tetrahydrofolate <=> Dihydrolipoylprotein + 5,10-Methylenetetrahydrofolate + Ammonia (R04125, EC 2.1.2.10). Catalysed by glycine cleavage system T protein (aminomethyltransferase): gcvT (HYI43_06420).
- 5,10-Methylenetetrahydrofolate <=> Dihydrofolate. dUMP + 5,10-Methylenetetrahydrofolate <=> Dihydrofolate + dTMP (R02101, EC 2.1.1.45). Catalysed by thymidylate synthase: HYI43_06885.
- Dihydrofolate <=> Tetrahydrofolate. Tetrahydrofolate + NAD+ <=> Dihydrofolate + NADH + H+ (R00936, EC 1.5.1.3). Catalysed by dihydrofolate reductase: HYI43_06890.
- Dihydrofolate <=> Tetrahydrofolate. Tetrahydrofolate + NADP+ <=> Dihydrofolate + NADPH + H+ (R00939, EC 1.5.1.3). Catalysed by dihydrofolate reductase: HYI43_06890.
- 5,10-Methylenetetrahydrofolate => 5-Methyltetrahydrofolate. 5-Methyltetrahydrofolate + NAD+ <=> 5,10-Methylenetetrahydrofolate + NADH + H+ (R07168, EC 1.5.1.54). Catalysed by methionine synthase / methylenetetrahydrofolate reductase (NADH): HYI43_11940.
- 5,10-Methenyltetrahydrofolate => Folinic acid. Folinic acid <=> 5,10-Methenyltetrahydrofolate + H2O (R02300, EC 2.1.2.10). Catalysed by glycine cleavage system T protein (aminomethyltransferase): gcvT.
- Folinic acid => 5,10-Methenyltetrahydrofolate. ATP + Folinic acid + H+ <=> ADP + Orthophosphate + 5,10-Methenyltetrahydrofolate (R02301, EC 6.3.3.2). Catalysed by 5-formyltetrahydrofolate cyclo-ligase: HYI43_06355.
- 5,10-Methenyltetrahydrofolate => Tetrahydrofolate. 5'-Phosphoribosylglycinamide + 5,10-Methenyltetrahydrofolate + H2O <=> 5'-Phosphoribosyl-N-formylglycinamide + Tetrahydrofolate (R04326, EC 2.1.2.2). Catalysed by phosphoribosylglycinamide formyltransferase 1: purN (HYI43_08845).
- 10-Formyltetrahydrofolate <=> Tetrahydrofolate. 10-Formyltetrahydrofolate + 5'-Phosphoribosylglycinamide <=> Tetrahydrofolate + 5'-Phosphoribosyl-N-formylglycinamide (R04325, EC 2.1.2.2). Catalysed by phosphoribosylglycinamide formyltransferase 1: purN.
- 10-Formyltetrahydrofolate <=> Tetrahydrofolate. 10-Formyltetrahydrofolate + 1-(5'-Phosphoribosyl)-5-amino-4-imidazolecarboxamide <=> Tetrahydrofolate + 1-(5'-Phosphoribosyl)-5-formamido-4-imidazolecarboxamide (R04560, EC 2.1.2.3). Catalysed by phosphoribosylaminoimidazolecarboxamide formyltransferase / IMP cyclohydrolase: purH (HYI43_08840).
- Folate => Tetrahydrofolate. Tetrahydrofolate + 2 NAD+ <=> Folate + 2 NADH + 2 H+ (R00937, EC 1.5.1.3). Catalysed by dihydrofolate reductase: HYI43_06890.
- Folate => Tetrahydrofolate. Tetrahydrofolate + 2 NADP+ <=> Folate + 2 NADPH + 2 H+ (R00940, EC 1.5.1.3). Catalysed by dihydrofolate reductase: HYI43_06890.
- Folate <=> Dihydrofolate. Dihydrofolate + NAD+ <=> Folate + NADH + H+ (R02235, EC 1.5.1.3). Catalysed by dihydrofolate reductase: HYI43_06890.
- Folate <=> Dihydrofolate. Dihydrofolate + NADP+ <=> Folate + NADPH + H+ (R02236, EC 1.5.1.3). Catalysed by dihydrofolate reductase: HYI43_06890.

Other genes on the map
- gcvPA (HYI43_06425): aminomethyl-transferring glycine dehydrogenase subunit GcvPA [K00282; EC 1.4.4.2]
- gcvPB (HYI43_06430): aminomethyl-transferring glycine dehydrogenase subunit GcvPB [K00283; EC 1.4.4.2]
- lpdA (HYI43_00860): dihydrolipoyl dehydrogenase [K00382; EC 1.8.1.4]
- lpdA (HYI43_06505): dihydrolipoyl dehydrogenase [K00382; EC 1.8.1.4]
- lpdA (HYI43_08735): dihydrolipoyl dehydrogenase [K00382; EC 1.8.1.4]
- gcvH (HYI43_09590): glycine cleavage system protein GcvH [K02437]

Modules complete in this genome
- Tetrahydrofolate biosynthesis, GTP => THF (M00126)
- C1-unit interconversion, prokaryotes (M00140)
- Betaine biosynthesis, choline => betaine (M00555)
- Glycine cleavage system (M00621)
